L-tyrosine biosynthesis in Paeniglutamicibacter gangotriensis Lz1y

Class: Amino-acid biosynthesis. Proteins placed by automatic annotation (unreviewed entries).

Sub-pathway: (4-hydroxyphenyl)pyruvate from prephenate (NAD(+) route)
Step 1 of 1: prephenate dehydrogenase (EC 1.3.1.12). Genes: tyrA (ADIAG_02662, M7MT84)
  prephenate + NAD(+) = 3-(4-hydroxyphenyl)pyruvate + CO2 + NADH [RHEA:13869]
